Organism: Corallococcus coralloides DSM 2259, genome GCF_000255295.1 (Myxococcota); 6 of 11 orthologous groups of one pathway present.

- ThiC, 4-amino-2-methyl-5-hydroxymethylpyrimidine (HMP) synthase ThiC (COG0422; EC 4.1.99.17): COCOR_RS18525 (WP_014396513.1, 623 aa)
  5-amino-1-(5-phospho-beta-D-ribosyl)imidazole + S-adenosyl-L-methionine = 4-amino-2-methyl-5-(phosphooxymethyl)pyrimidine + CO + 5'-deoxyadenosine + formate + L-methionine + 3 H(+)
- ThiD, Hydroxymethylpyrimidine/phosphomethylpyrimidine kinase (COG0351; EC 2.7.1.49;EC 2.7.4.7): COCOR_RS11980 (WP_014395233.1, 246 aa), COCOR_RS20545 (WP_014396917.1, 269 aa)
  4-amino-5-hydroxymethyl-2-methylpyrimidine + ATP = 4-amino-2-methyl-5-(phosphooxymethyl)pyrimidine + ADP + H(+); 4-amino-2-methyl-5-(phosphooxymethyl)pyrimidine + ATP = 4-amino-2-methyl-5-(diphosphooxymethyl)pyrimidine + ADP
- ThiS, Sulfur carrier protein ThiS (COG2104): COCOR_RS15030 (WP_014395831.1, 67 aa)
- ThiE, Thiamine monophosphate synthase (COG0352; EC 2.5.1.3): COCOR_RS11970 (WP_014395231.1, 219 aa), COCOR_RS15020 (WP_014395829.1, 204 aa)
  (1) 2-[(2R,5Z)-2-carboxy-4-methylthiazol-5(2H)-ylidene]ethyl phosphate + 4-amino-2-methyl-5-(diphosphooxymethyl)pyrimidine + 2 H(+) = thiamine phosphate + CO2 + diphosphate. (2) 2-(2-carboxy-4-methylthiazol-5-yl)ethyl phosphate + 4-amino-2-methyl-5-(diphosphooxymethyl)pyrimidine + 2 H(+) = thiamine phosphate + CO2 + diphosphate. (3) 4-methyl-5-(2-phosphooxyethyl)-thiazole + 4-amino-2-methyl-5-(diphosphooxymethyl)pyrimidine + H(+) = thiamine phosphate + diphosphate
- ThiG, Thiazole synthase ThiGH, ThiG subunit (COG2022; EC 2.8.1.10): COCOR_RS15025 (WP_199724442.1, 258 aa)
  [ThiS sulfur-carrier protein]-C-terminal-Gly-aminoethanethioate + 2-iminoacetate + 1-deoxy-D-xylulose 5-phosphate = [ThiS sulfur-carrier protein]-C-terminal Gly-Gly + 2-[(2R,5Z)-2-carboxy-4-methylthiazol-5(2H)-ylidene]ethyl phosphate + 2 H2O + H(+)
- ThiL, Thiamine monophosphate kinase (COG0611; EC 2.7.4.16): COCOR_RS36385 (WP_014400070.1, 320 aa)
  thiamine phosphate + ATP = thiamine diphosphate + ADP
Not found in this genome: ThiI (COG0301), ThiH (COG1060), ThiM (COG2145), ThiN (COG1564), ThiR (COG1992)

Pathway or system: Thiamine biosynthesis.
